EMBL GEMs Alicyclobacillus herbarius DSM 13609: Membrane bioenergetics
Organism: Alicyclobacillus herbarius DSM 13609
3 reactions and 7 genes.
The model file names no subsystems; reactions are grouped by the subsystem or pathway that their identifiers have in BiGG, VMH, KEGG or MetaCyc, so a group may be only a fragment of its pathway.

reaction | equation | compartment | EC | gene rule | PMID
CYTB_B3: Menauinol oxidase  72 protons | 4 H+ [cytosol] + 0.5 O2 [cytosol] + Menaquinol 7 [cytosol] => H2O [cytosol] + 4 H+ [extracellular space] + Menaquinone 7 [cytosol] | several | - | WP_026962459.1 and WP_051344213.1 and WP_051344251.1 and WP_051344261.1 | -
FMNRy: FMN reductase  NADPH dependent | FMN + H+ + NADPH => NADP+ + Flavin mononucleotide reduced | cytosol | - | - | -
NTR3B: Nitrate reductase | 2 H+ [cytosol] + Nitrate [cytosol] + Menaquinol 7 [cytosol] => H2O [cytosol] + Nitrite [cytosol] + 2 H+ [extracellular space] + Menaquinone 7 [cytosol] | several | - | WP_026962320.1 and WP_026962321.1 and WP_051344180.1 | -